Ubiquinone biosynthesis in Acetobacter fabarum

Class: Cofactor biosynthesis. Proteins placed by automatic annotation (unreviewed entries).

Member: 4-hydroxybenzoate polyprenyltransferase (EC 2.5.1.39). Genes: ubiA (B8X00_04595, A0A269XZP2)
  all-trans-octaprenyl diphosphate + 4-hydroxybenzoate = 4-hydroxy-3-(all-trans-octaprenyl)benzoate + diphosphate [RHEA:27782]
Member: 2-methoxy-6-polyprenyl-1,4-benzoquinol methylase (EC 2.1.1.201); demethylmenaquinone methyltransferase (EC 2.1.1.163). Genes: ubiE (B8X00_00105, A0A269Y0U4)
  a 2-methoxy-6-(all-trans-polyprenyl)benzene-1,4-diol + S-adenosyl-L-methionine = a 5-methoxy-2-methyl-3-(all-trans-polyprenyl)benzene-1,4-diol + S-adenosyl-L-homocysteine + H(+) [RHEA:28286]
  a 2-demethylmenaquinol + S-adenosyl-L-methionine = a menaquinol + S-adenosyl-L-homocysteine + H(+) [RHEA:42640]
Member: 3-demethylubiquinol 3-O-methyltransferase (EC 2.1.1.64); 2-polyprenyl-6-hydroxyphenol methylase (EC 2.1.1.222). Genes: ubiG (B8X00_00675, A0A269Y1D2)
  a 3-demethylubiquinol + S-adenosyl-L-methionine = a ubiquinol + S-adenosyl-L-homocysteine + H(+) [RHEA:44380]
  a 3-(all-trans-polyprenyl)benzene-1,2-diol + S-adenosyl-L-methionine = a 2-methoxy-6-(all-trans-polyprenyl)phenol + S-adenosyl-L-homocysteine + H(+) [RHEA:31411]
Other members. Genes: B8X00_04450 (A0A269XZI3), B8X00_05540 (A0A269Y1N9)
